N-acetylmuramate degradation in Streptomyces corchorusii

Class: Amino-sugar metabolism. Proteins placed by automatic annotation (unreviewed entries).

Member: N-acetylmuramic acid 6-phosphate etherase (EC 4.2.1.126). Genes: murQ (AQJ11_26120, A0A101Q3I6), murQ (AQJ11_38475, A0A124HJP7)
  N-acetyl-D-muramate 6-phosphate + H2O = N-acetyl-D-glucosamine 6-phosphate + (R)-lactate [RHEA:26410]
